EMBL GEMs Demequina aurantiaca NBRC 106265: Murein Recycling
Organism: Demequina aurantiaca NBRC 106265
9 reactions and 4 genes.
The model file names no subsystems; reactions are grouped by the subsystem or pathway that their identifiers have in BiGG, VMH, KEGG or MetaCyc, so a group may be only a fragment of its pathway.

1. Murein D,D-endopeptidase (murein5px4p) (periplasm) (MDDEP3pp)
   H2O + Two disacharide linked murein units, pentapeptide crosslinked tetrapeptide (A2pm->D-ala) (middle of chain) -> Two linked disacharide pentapeptide and tetrapeptide murein units (uncrosslinked, middle of chain)  (periplasm)
   Genes: WP_084626485.1

2. Murein D,D-endopeptidase (murein4px4px4p) (periplasm) (MDDEP4pp)
   H2O + Three disacharide linked murein units (tetrapeptide crosslinked tetrapeptide (A2pm->D-ala) & tetrapeptide corsslinked tetrapeptide (A2pm->D-ala)) (middle of chain) -> Three disacharide linked murein units (tetrapeptide crosslinked tetrapeptide (A2pm->D-ala), one uncrosslinked tetrapaptide) (middle of chain)  (periplasm)
   Genes: WP_084626485.1

3. Murein lytic transglycosylase (murein4px4p4p) (periplasm) (MLTGY4pp)
   Three disacharide linked murein units (tetrapeptide crosslinked tetrapeptide (A2pm->D-ala), one uncrosslinked tetrapaptide) (middle of chain) -> N-Acetyl-D-glucosamine(anhydrous)N-Acetylmuramyl-tetrapeptide + Two disacharide linked murein units, tetrapeptide corsslinked tetrapeptide (A2pm->D-ala) (middle of chain)  (periplasm)
   Genes: WP_061965537.1

4. N-Acetyl-D-glucosamine(anhydrous)N-Acetylmuramyl-tetrapeptide L,D-carboxypeptidase (periplasmic) (AGM4PCPpp)
   N-Acetyl-D-glucosamine(anhydrous)N-Acetylmuramyl-tetrapeptide + H2O -> D-Alanine + N-Acetyl-D-glucosamine(anhydrous)N-Acetylmuramyl-tripeptide  (periplasm)

5. N-Acetyl-D-glucosamine(anhydrous)N-Acetylmuramyl-tripeptide amidase (periplasm) (AGM3PApp)
   N-Acetyl-D-glucosamine(anhydrous)N-Acetylmuramyl-tripeptide + H2O -> L-alanine-D-glutamate-meso-2,6-diaminoheptanedioate + N-Acetyl-D-glucosamine(anhydrous)N-Acetylmuramic acid  (periplasm)

6. Murein D,D-endopeptidase (murein4px4p) (periplasm) (MDDEP1pp)
   H2O + Two disacharide linked murein units, tetrapeptide corsslinked tetrapeptide (A2pm->D-ala) (middle of chain) -> Two linked disacharide tetrapeptide murein units (uncrosslinked, middle of chain)  (periplasm)
   Genes: WP_084626485.1

7. Murein lytic transglycosylase (murein4p4p) (periplasm) (MLTGY1pp)
   Two linked disacharide tetrapeptide murein units (uncrosslinked, middle of chain) -> 2 N-Acetyl-D-glucosamine(anhydrous)N-Acetylmuramyl-tetrapeptide  (periplasm)
   Genes: WP_061965537.1

8. Murein L,D-endopeptidase (murein5px3p) (periplasm) (MLDEP2pp)
   H2O + Two disacharide linked murein units, pentapeptide corsslinked tripeptide (A2pm->A2pm) (middle of chain) -> Two linked disacharide pentapeptide and tripeptide murein units (uncrosslinked, middle of chain)  (periplasm)
   Genes: WP_061964048.1 or WP_061964443.1

9. Murein lytic transglycosylase (murein4p3p) (periplasm) (MLTGY2pp)
   Two linked disacharide tetrapeptide and tripeptide murein units (uncrosslinked, middle of chain) -> N-Acetyl-D-glucosamine(anhydrous)N-Acetylmuramyl-tripeptide + N-Acetyl-D-glucosamine(anhydrous)N-Acetylmuramyl-tetrapeptide  (periplasm)
   Genes: WP_061965537.1

Genes: WP_084626485.1, WP_061964048.1, WP_061964443.1, WP_061965537.1